Molybdopterin biosynthesis in Pseudaminobacter salicylatoxidans

Class: Cofactor biosynthesis. Proteins placed by automatic annotation (unreviewed entries).

Member: molybdopterin synthase (EC 2.8.1.12). Genes: C7441_10347 (A0A316C5Z1)
  2 [molybdopterin-synthase sulfur-carrier protein]-C-terminal-Gly-aminoethanethioate + cyclic pyranopterin phosphate + H2O = molybdopterin + 2 [molybdopterin-synthase sulfur-carrier protein]-C-terminal Gly-Gly + 2 H(+) [RHEA:26333]
Member: molybdopterin molybdotransferase (EC 2.10.1.1). Genes: C7441_10665 (A0A316C3A7), C7441_10662 (A0A316C3E7), C7441_102105 (A0A316C7G9), C7441_10661 (A0A316C7U8)
  adenylyl-molybdopterin + molybdate = Mo-molybdopterin + AMP + H(+) [RHEA:35047]
Member: GTP 3',8-cyclase (EC 4.1.99.22). Genes: moaA (C7441_102438, A0A316CD22)
  GTP + AH2 + S-adenosyl-L-methionine = (8S)-3',8-cyclo-7,8-dihydroguanosine 5'-triphosphate + 5'-deoxyadenosine + L-methionine + A + H(+) [RHEA:49576]
Member: cyclic pyranopterin monophosphate synthase (EC 4.6.1.17). Genes: moaC (C7441_102106, A0A316C7A5)
  (8S)-3',8-cyclo-7,8-dihydroguanosine 5'-triphosphate = cyclic pyranopterin phosphate + diphosphate [RHEA:49580]
Other members. Genes: C7441_103326 (A0A316CBM6)
